L-phenylalanine biosynthesis in Candidatus Pantoea varia

Class: Amino-acid biosynthesis. Proteins placed by automatic annotation (unreviewed entries).

Sub-pathway: phenylpyruvate from prephenate
Step 1 of 1: prephenate dehydratase (EC 4.2.1.51); chorismate mutase (EC 5.4.99.5). Genes: SAMN05428971_3287 (A0A1I5FK67)
  prephenate + H(+) = 3-phenylpyruvate + CO2 + H2O [RHEA:21648]
  chorismate = prephenate [RHEA:13897]
